Organism: Homo sapiens
Evidence: text mining, prediction, high-throughput screens or automatic expansion of pathway diagrams; not curated as such by hand

Text-mined or predicted regulation:
1. Transcription factors without a cited paper, each regulates transcription of [this gene product]: CTCF, HNF4A [PAZAR, DoRothEA confidence D]; NR3C1 [ENCODE-proximal]

Target: CASTOR1
Identifier: Q8WTX7
Protein name: Cytosolic arginine sensor for mTORC1 subunit 1